Valine, leucine and isoleucine degradation in Alicycliphilus denitrificans K601
Subsystem of EMBL GEMs Alicycliphilus denitrificans K601, a genome-scale metabolic model of Alicycliphilus denitrificans K601. It holds 7 reactions and 9 genes.
The model file names no subsystems; reactions are grouped by the subsystem or pathway that their identifiers have in BiGG, VMH, KEGG or MetaCyc, so a group may be only a fragment of its pathway.

1. 3-hydroxyacyl-CoA dehydratase (3-hydroxyisobutyryl-CoA) (mitochondria), EC 4.2.1.17
   H2O + 2-Methylprop-2-enoyl-CoA -> (S)-3-Hydroxyisobutyryl-CoA  (cytosol)

2. 2 Methylprop 2 enoyl CoA  2 Methylbut 2 enoyl CoA, EC 4.2.1.17
   H2O + Trans-2-Methylbut-2-enoyl-CoA <-> (S)-3-Hydroxy-2-methylbutyryl-CoA  (cytosol)
   Genes: WP_013520324.1 or WP_013722811.1

3. 3 hydroxyacyl CoA dehydrogenase  2 Methylacetoacetyl CoA, EC 1.1.1.35
   NAD+ + (S)-3-Hydroxy-2-methylbutyryl-CoA <-> H+ + NADH + 2-Methyl-3-acetoacetyl-CoA  (cytosol)
   Genes: WP_013721372.1

4. 2-Methylacetyl-CoA thiolase, EC 2.3.1.9
   CoA + 2-Methyl-3-acetoacetyl-CoA -> Acetyl-CoA + Propanoyl-CoA  (cytosol)
   Genes: WP_013721373.1 or WP_013722187.1

5. 2-oxoisovalerate dehydrogenase (acylating; 4-methyl-2-oxopentaoate), EC 1.2.1.25
   4-Methyl-2-oxopentanoate + CoA + NAD+ -> CO2 + NADH + Isovaleryl-CoA  (cytosol)
   Genes: WP_013517524.1 and WP_013517525.1 and WP_013517527.1 and WP_013721352.1

6. 2-oxoisovalerate dehydrogenase (acylating; 3-methyl-2-oxobutanoate), EC 1.2.1.25
   3-Methyl-2-oxobutanoate + CoA + NAD+ -> CO2 + NADH + Isobutyryl-CoA  (cytosol)
   Genes: WP_013517524.1 and WP_013517525.1 and WP_013517527.1 and WP_013721352.1

7. 2-oxoisovalerate dehydrogenase (acylating; 3-methyl-2-oxopentanoate), EC 1.2.1.25
   (S)-3-Methyl-2-oxopentanoate + CoA + NAD+ -> CO2 + NADH + 2-Methylbutanoyl-CoA  (cytosol)
   Genes: WP_013517524.1 and WP_013517525.1 and WP_013517527.1 and WP_013721352.1

Genes: WP_013520324.1, WP_013722811.1, WP_013721372.1, WP_013721373.1, WP_013722187.1, WP_013517524.1, WP_013517525.1, WP_013517527.1, WP_013721352.1